Amino Acid Metabolism in Eubacterium xylanophilum ATCC 35991
Subsystem of EMBL GEMs Eubacterium xylanophilum ATCC 35991, a genome-scale metabolic model of Eubacterium xylanophilum ATCC 35991. It holds 5 reactions and 4 genes.
The model file names no subsystems; reactions are grouped by the subsystem or pathway that their identifiers have in BiGG, VMH, KEGG or MetaCyc, so a group may be only a fragment of its pathway.

reaction | equation | compartment | EC | gene rule | PMID
LL-diaminopimelate aminotransferase | LL-2,6-Diaminoheptanedioate + 2-Oxoglutarate → L-Glutamate + H+ + H2O + 2,3,4,5-Tetrahydrodipicolinate | cytosol | 2.6.1.83 | WP_026834537.1 | -
Ornithine transacetylase | N2-Acetyl-L-ornithine + L-Glutamate ⇌ N-Acetyl-L-glutamate + Ornithine | cytosol | 2.3.1.35 | WP_034785516.1 | -
Phenylacetate-CoA ligase (hydroxyphenylacetate) | ATP + CoA + 4-Hydroxyphenylacetate → AMP + Diphosphate + 4 Hydroxyphenylacetyl CoA C29H42N7O18P3S | cytosol | 6.2.1.- | WP_026835326.1 or WP_026835744.1 | -
Phenylacetate-CoA ligase (indoleacetate) | ATP + CoA + Indole 3 acetate → AMP + Diphosphate + S-2-(indol-3-yl)acetyl-CoA | cytosol | - | WP_026835326.1 or WP_026835744.1 | -
Phosphoserine:homoserine phosphotransferase | L-Homoserine + O-Phospho-L-serine → O-Phospho-L-homoserine + L-Serine | cytosol | - | - | -

Genes: WP_026834537.1, WP_034785516.1, WP_026835326.1, WP_026835744.1